One subsystem of AGORA2 Leuconostoc pseudomesenteroides ERR2221296, a genome-scale metabolic model of Leuconostoc pseudomesenteroides ERR2221296, version 2.01: 18 reactions and 13 genes.
Reactions are grouped by the subsystem they have in other AGORA2 strains.

- 5 Methyltetrahydropteroyltri L glutamate + S-Adenosyl-L-homocysteine + proton <-> S-Adenosyl-L-methionine + Tetrahydropteroyltri L glutamate in the cytoplasm. Methyltransferase (EC 2.1.1.-), encoded by ERR2221296.contigs.RAST.CDS.834. MetaNetX MNXR29256.
- S-Adenosyl-L-homocysteine + Water <-> Adenine + S-Ribosyl-L-homocysteine in the cytoplasm. S-adenosylhomocysteine nucleosidase reversible (EC 3.2.2.9), encoded by ERR2221296.contigs.RAST.CDS.2211 and ERR2221296.contigs.RAST.CDS.2211. MetaNetX MNXR579.
- S-Ribosyl-L-homocysteine -> 4,5-dihydroxy-2,3-pentanedione + L-homocysteine in the cytoplasm. S-ribosylhomocysteine cleavage enzyme (EC 4.4.1.21), encoded by ERR2221296.contigs.RAST.CDS.671. MetaNetX MNXR4623.
- O-Acetyl-L-homoserine + Reduced thioredoxin + thiosulfate(2-) <-> Acetate + proton + L-homocysteine + Sulfite + Oxidized thioredoxin in the cytoplasm. O-Acetyl-L-homoserine acetate-lyase (EC 2.5.1.49), encoded by ERR2221296.contigs.RAST.CDS.995 or ERR2221296.contigs.RAST.CDS.667. MetaNetX MNXR93985.
- 5-Methyltetrahydrofolate + L-homocysteine <-> proton + L-methionine + 5,6,7,8-Tetrahydrofolate in the cytoplasm. 5-MethyltetrahydrofolateL-homocysteine S-methyltransferase (EC 2.1.1.13), encoded by ERR2221296.contigs.RAST.CDS.867. MetaNetX MNXR3495.
- ATP + Water + L-methionine -> S-Adenosyl-L-methionine + hydrogenphosphate + Diphosphate in the cytoplasm. Methionine Adenosyltransferase (EC 2.5.1.6), encoded by ERR2221296.contigs.RAST.CDS.1078. Rhea 21083; KEGG R00177; MetaNetX MNXR101407.
- L-Methionine Sulfoxide + Reduced thioredoxin <-> Water + L-methionine + Oxidized thioredoxin in the cytoplasm. L-methionine-S-oxide reductase, reversible (EC 1.8.4.13, 1.8.4.14), encoded by ERR2221296.contigs.RAST.CDS.1209 or ERR2221296.contigs.RAST.CDS.1004. MetaNetX MNXR83306.
- 5 Methyltetrahydropteroyltri L glutamate + L-homocysteine -> L-methionine + Tetrahydropteroyltri L glutamate in the cytoplasm. 5 methyltetrahydropteroyltriglutamate homocysteine S methyltransferase (EC 2.1.1.14), encoded by ERR2221296.contigs.RAST.CDS.834. MetaNetX MNXR7613.
- L-homoserine + Succinyl-CoA -> Coenzyme A + O-Succinyl-L-homoserine in the cytoplasm. homoserine O-succinyltransferase (EC 2.3.1.46), encoded by ERR2221296.contigs.RAST.CDS.666. MetaNetX MNXR3051.
- L-cysteine + O-Succinyl-L-homoserine <-> L-cystathionine + proton + Succinate in the cytoplasm. O-succinylhomoserine lyase reversible (EC 4.2.99.9), encoded by ERR2221296.contigs.RAST.CDS.667. MetaNetX MNXR15065.
- L-cystathionine + Water -> 2-Oxobutanoate + L-cysteine + Ammonium in the cytoplasm. Cystathionine G-Lyase (EC 4.4.1.1), encoded by ERR2221296.contigs.RAST.CDS.1509. Rhea 14008; KEGG R01001; MetaNetX MNXR97012.
- L-cysteine + Water -> Hydrogen sulfide + Ammonium + Pyruvate in the cytoplasm. Cysteine Desulfhydrase (EC 4.4.1.1), encoded by ERR2221296.contigs.RAST.CDS.1509 or ERR2221296.contigs.RAST.CDS.668. MetaNetX MNXR82085.
- O-Acetyl-L-homoserine + Hydrogen sulfide -> Acetate + proton + L-homocysteine in the cytoplasm. O-acetylhomoserine (thiol)-lyase (EC 2.5.1.49), encoded by ERR2221296.contigs.RAST.CDS.995 or ERR2221296.contigs.RAST.CDS.667. MetaNetX MNXR30666.
- Hydrogen sulfide + O-Succinyl-L-homoserine -> proton + L-homocysteine + Succinate in the cytoplasm. O-succinylhomoserine lyase (H2S), irreversible (EC 4.2.99.9), encoded by ERR2221296.contigs.RAST.CDS.995. MetaNetX MNXR32404.
- O-Acetyl-L-homoserine + L-cysteine -> Acetate + L-cystathionine + proton in the cytoplasm. O-Acetyl-L-homoserine succinate-lyase (adding cysteine) (EC 2.5.1.48), encoded by ERR2221296.contigs.RAST.CDS.667. MetaNetX MNXR79604.
- L-cystathionine + Water -> L-homocysteine + Ammonium + Pyruvate in the cytoplasm. cystathionine b-lyase (EC 4.4.1.8), encoded by ERR2221296.contigs.RAST.CDS.668. MetaNetX MNXR93712.
- Water + O-Succinyl-L-homoserine -> 2-Oxobutanoate + proton + Ammonium + Succinate in the cytoplasm. O-succinylhomoserine lyase (elimination), encoded by ERR2221296.contigs.RAST.CDS.667.
- 2-keto-4-methylthiobutyrate + L-glutamate -> 2-Oxoglutarate + L-methionine in the cytoplasm. 2-keto-4-methylthiobutyrate transamination (EC 2.6.1.5, 2.6.1.57), encoded by ERR2221296.contigs.RAST.CDS.1247. KEGG R07396; MetaNetX MNXR95923.

Genes: ERR2221296.contigs.RAST.CDS.834, ERR2221296.contigs.RAST.CDS.2211, ERR2221296.contigs.RAST.CDS.995, ERR2221296.contigs.RAST.CDS.667, ERR2221296.contigs.RAST.CDS.1509, ERR2221296.contigs.RAST.CDS.668, ERR2221296.contigs.RAST.CDS.666, ERR2221296.contigs.RAST.CDS.1078, ERR2221296.contigs.RAST.CDS.1209, ERR2221296.contigs.RAST.CDS.1004, ERR2221296.contigs.RAST.CDS.867, ERR2221296.contigs.RAST.CDS.671, ERR2221296.contigs.RAST.CDS.1247

Subsystem: Methionine and cysteine metabolism